A KEGG organism pathway
Organism: Wolffia australiana (Eukaryotes > Plants > Monocots > Alismatales)
The steps and any description are KEGG's general ones. This genome's genes are matched to them by orthology.
Only part of this genome's gene assignments is listed here.

[Genes]
  TT4 (144705310): chalcone synthase [K00660; EC 2.3.1.74]
  LOC144708684 (144708684): casein kinase II subunit beta [K03115]
  LOC144710177 (144710177): casein kinase II subunit beta [K03115]
  LOC144711764 (144711764): casein kinase II subunit beta [K03115]

This pathway is Circadian rhythm - plant - Wolffia australiana.
KEGG pathway wau04712
Class: Organismal Systems > Environmental adaptation
